RNA degradation - Maridesulfovibrio salexigens
KEGG pathway dsa03018
Organism: Maridesulfovibrio salexigens (Prokaryotes > Bacteria > Thermodesulfobacteriota > Maridesulfovibrio)
The steps and any description are KEGG's general ones. This genome's genes are matched to them by orthology.
Class: Genetic Information Processing > Folding, sorting and degradation

[Genes]
- Desal_0161: ribonuclease, Rne/Rng family [K08300; EC 3.1.26.12]
- Desal_3426: enolase [K01689; EC 4.2.1.11]
- Desal_0996: Polyribonucleotide nucleotidyltransferase [K00962; EC 2.7.7.8]
- Desal_2822: DEAD/DEAH box helicase domain protein [K11927; EC 5.6.2.7]
- Desal_3076: DEAD/DEAH box helicase domain protein [K11927; EC 5.6.2.7]
- Desal_3114: ribonuclease R [K12573; EC 3.1.13.1]
- Desal_0821: DEAD/DEAH box helicase domain protein [K05592; EC 5.6.2.7]
- Desal_3406: DEAD/DEAH box helicase domain protein [K05592; EC 5.6.2.7]
- Desal_2240: ATP-dependent DNA helicase RecQ [K03654; EC 5.6.2.4]
- Desal_2929: transcription termination factor Rho [K03628]
- Desal_3449: RNA binding metal dependent phosphohydrolase [K18682; EC 3.1.-.-]
- Desal_1266: beta-lactamase domain protein [K12574; EC 3.1.-.-]
- Desal_0013: 6-phosphofructokinase [K00850; EC 2.7.1.11]
- Desal_1566: chaperone protein DnaK [K04043]
- Desal_0769: chaperonin GroEL [K04077; EC 5.6.1.7]
- Desal_3024: chaperonin GroEL [K04077; EC 5.6.1.7]
- Desal_0015: metal dependent phosphohydrolase [K00970; EC 2.7.7.19]
